N-acetylmuramate degradation in Hyunsoonleella flava

Class: Amino-sugar metabolism. Proteins placed by automatic annotation (unreviewed entries).

Member: N-acetylmuramic acid 6-phosphate etherase (EC 4.2.1.126). Genes: murQ (EYD45_15330, A0A4Q9FD07)
  N-acetyl-D-muramate 6-phosphate + H2O = N-acetyl-D-glucosamine 6-phosphate + (R)-lactate [RHEA:26410]
